293424.4 (emmamglass/bacterialvaginosis_interactions): Pantothenate and CoA biosynthesis
Organism: uncultured Gardnerella sp.
8 reactions and 5 genes.
The model file names no subsystems; reactions are grouped by the subsystem or pathway that their identifiers have in BiGG, VMH, KEGG or MetaCyc, so a group may be only a fragment of its pathway.
Gene identifiers with a prefix, such as gvg:HMPREF0421_21225, appear to be sequence matches in KEGG and can belong to other species.

1. CoA:apo-[acyl-carrier-protein] pantetheinephosphotransferase (rxn06023_c), EC 2.7.8.-, 2.7.8.7
   apo-ACP + CoA <-> ACP + Adenosine 3-5-bisphosphate  (cytosol)
   Genes: gvg:HMPREF0421_21225

2. ATP:pantothenate 4'-phosphotransferase (rxn02128_c), EC 2.7.1.33, 2.7.1.34
   Pantetheine + ATP <-> Phosphopantetheine + ADP + H+  (cytosol)
   Genes: gvh:HMPREF9231_0649

3. Pantetheine-Phosphate Adenylyltransferase (rxn32643_c), EC 2.7.7.3
   Phosphopantetheine + ATP -> Dephospho-CoA + PPi  (cytosol)
   Genes: gvh:HMPREF9231_0402

4. Dephospho-Coa Kinase (rxn33067_c), EC 2.7.1.24
   ATP + Dephospho-CoA -> ADP + CoA + H+  (cytosol)
   Genes: gvg:HMPREF0421_20978

5. ATP:pantothenate 4'-phosphotransferase (rxn03047_c), EC 2.7.1.33
   N-Pantothenoylcysteine + ATP <-> (R)-4'-Phosphopantothenoyl-L-cysteine + ADP + H+  (cytosol)
   Genes: gvh:HMPREF9231_0649

6. Acetolactate Synthase (rxn33164_c), EC 2.2.1.6
   2 Pyruvate + H+ -> ALCTT + CO2  (cytosol)
   Genes: gvg:HMPREF0421_20896

7. (R)-pantetheine amidohydrolase (rxn02130_c), EC 3.5.1.92
   H2O + Pantetheine <-> Cysteamine + PAN  (cytosol)

8. ATP:pantothenate 4'-phosphotransferase (rxn12510_c), EC 2.7.1.33
   PAN + ATP <-> 4-phosphopantothenate + ADP + H+  (cytosol)
   Genes: gvh:HMPREF9231_0649

Genes: gvg:HMPREF0421_21225, gvh:HMPREF9231_0402, gvh:HMPREF9231_0649, gvg:HMPREF0421_20896, gvg:HMPREF0421_20978